Organism: Candidatus Viadribacter manganicus A272, genome GCF_001679665.1 (Alphaproteobacteria); 3 of 24 orthologous groups of one pathway present.

- CobL, Precorrin-6B methylase 2 (COG2242; EC 2.1.1.132): ATE48_RS13370 (WP_066772304.1, 534 aa)
- CobT2, Cobalamin biosynthesis cobaltochelatase CobT subunit (COG4547; EC 6.6.1.2): ATE48_RS11195 (WP_066771528.1, 632 aa)
- PduO, Cob(II)alamin adenosyltransferase (COG2096; EC 2.5.1.17): ATE48_RS04365 (WP_066768164.1, 189 aa)
Not found in this genome: CysG (COG0007), CobF (COG2243), CobJ (COG1010), CobM (COG2875), CobK (COG2099), CobL (COG2241), CobH (COG2082), CobB (COG1797), CobN (COG1429), BtuR (COG2109), CobQ (COG1492), CbiB (COG1270), CobY (COG2266), CobU (COG2087), CobS (COG0368), CbiK (COG4822), SirB (COG2138), CbiG (COG2073), CbiD (COG1903), CobT (COG2038), CbiZ (COG1865)

Pathway or system: Cobalamine/B12 biosynthesis.
